Organism: Tripterygium wilfordii
Source: MapMan bin assignment (PLAZA 5.0)

Subgroup 1 (5):
TWI31G0173, TWI59G0775, TWI18G1036, TWI18G1083, TWI59G1163

Glycohydrolase (1):
TWI63G1020

MapMan bin: Protein modification > ADP-ribosylation
Identifier: 18.5
Parent bin: Protein modification
Child terms with annotated genes: Protein modification > ADP-ribosylation > protein ADP-ribosyltransferase (PARP) (5); Protein modification > ADP-ribosylation > poly(ADP-ribose) glycohydrolase (PARG) (1)
